2-deoxy-D-ribose 1-phosphate degradation in Nocardia cerradoensis

Class: Carbohydrate degradation. Proteins placed by automatic annotation (unreviewed entries).

Sub-pathway: D-glyceraldehyde 3-phosphate and acetaldehyde from 2-deoxy-alpha-D-ribose 1-phosphate
Step 2 of 2: deoxyribose-phosphate aldolase (EC 4.1.2.4). Genes: deoC (B7C42_03983, A0A231H4J4)
  2-deoxy-D-ribose 5-phosphate = D-glyceraldehyde 3-phosphate + acetaldehyde [RHEA:12821]
